Photosynthesis > photophosphorylation > photosystem II > PS-II complex > component PsbL
Triticum aestivum, MapMan bin assignment (PLAZA 5.0)

Identifier: 1.1.1.2.6
Parent bin: Photosynthesis > photophosphorylation > photosystem II > PS-II complex

Genes assigned to this bin (9):
psbL TraesCS1A03G0448200 TraesCS1A03G0931200 TraesCS2A03G0519400 TraesCS2D03G0626100 TraesCS2D03G1200200 TraesCS5A03G1222200 TraesCS5D03G0016900 TraesCS5D03G0515500
